Synthesis of DNA

Organism: Zea mays ver5
Source: Plant Reactome R-ZMY-9675868; GO: DNA replication (GO:0006260)

Inferred computationally, by protein orthology, from the curated rice pathway; names of forms and residue numbers follow that pathway's proteins.

Parent pathway: S phase
Sub-pathways:
- DNA replication Initiation (followed by: DNA strand Elongation)
- DNA strand Elongation (followed by: Maturation)
- Maturation

Participating genes (sub-pathways included) (41): Zm00001eb002170, Zm00001eb028400, Zm00001eb037700, Zm00001eb045200, Zm00001eb060330, Zm00001eb065860, Zm00001eb072560, Zm00001eb108600, Zm00001eb114240, Zm00001eb120810, Zm00001eb127650, Zm00001eb137000, Zm00001eb146610, Zm00001eb162700, Zm00001eb169610, Zm00001eb192050, Zm00001eb198650, Zm00001eb201340, Zm00001eb213170, Zm00001eb226220, Zm00001eb256550, Zm00001eb257900, Zm00001eb258230, Zm00001eb266890, Zm00001eb273330, Zm00001eb284360, Zm00001eb290510, Zm00001eb294290, Zm00001eb331580, Zm00001eb333640, Zm00001eb338160, Zm00001eb342080, Zm00001eb350340, Zm00001eb351990, Zm00001eb405460, Zm00001eb407100, Zm00001eb408240, Zm00001eb409930, Zm00001eb412290, Zm00001eb421110, Zm00001eb428750